One subsystem of AGORA2 Lactobacillus farciminis KCTC 3681 DSM 20184, a genome-scale metabolic model of Lactobacillus farciminis KCTC 3681 DSM 20184, version 2.01: 8 reactions and 6 genes.
Reactions are grouped by the subsystem they have in other AGORA2 strains.

- ATP + Oxaloacetate <-> ADP + CO2 + Phosphoenolpyruvate in the cytoplasm. phosphoenolpyruvate carboxykinase (EC 4.1.1.49), encoded by FC68_RS08375.
- Fumarate + Menaquinol 8 -> Menaquinone 8 + Succinate in the cytoplasm. fumarate reductase (EC 1.3.99.1), encoded by unknown gene and (FC68_RS01435 or FC68_RS05195 or FC68_RS08975) and unknown genes.
- FAD + Succinate <-> FADH2 + Fumarate in the cytoplasm. succinate dehydrogenase (EC 1.3.5.2), encoded by FC68_RS08975 or FC68_RS05195 or FC68_RS01435.
- 2-Demethylmenaquinol 8 + Fumarate -> 2-Demethylmenaquinone 8 + Succinate in the cytoplasm. fumarate reductase (EC 1.3.99.1), encoded by unknown genes and (FC68_RS08975 or FC68_RS01435 or FC68_RS05195).
- Ubiquinone-8 + Succinate -> Fumarate + Ubiquinol-8 in the cytoplasm. succinate dehydrogenase (irreversible) (EC 1.3.5.2), encoded by unknown genes and (FC68_RS08975 or FC68_RS01435 or FC68_RS05195) and unknown genes.
- Fumarate + Ubiquinol-8 -> Ubiquinone-8 + Succinate in the cytoplasm. fumarate reductase (EC 1.3.99.1), no gene assigned.
- Fumarate + H2O <-> L-malate in the cytoplasm. Fumarase (EC 4.2.1.2), encoded by FC68_RS01440.
- L-malate + NAD+ -> CO2 + NADH + Pyruvate in the cytoplasm. malic enzyme (NAD) (EC 1.1.1.38), encoded by FC68_RS00865.

Genes: FC68_RS01435, FC68_RS05195, FC68_RS08975, FC68_RS01440, FC68_RS00865, FC68_RS08375

Subsystem: Citric acid cycle